MapMan bin: Secondary metabolism > phenolics > flavonoid biosynthesis > chalcones
Species: Asparagus officinalis
Database: MapMan bin assignment (PLAZA 5.0)
Identifier: 9.2.2.2
Parent bin: Secondary metabolism > phenolics > flavonoid biosynthesis
Child terms with annotated genes: Secondary metabolism > phenolics > flavonoid biosynthesis > chalcones > chalcone synthase activity (1)

Secondary metabolism > phenolics > flavonoid biosynthesis > chalcones > chalcone synthase activity (1):
- evm.TU.AsparagusV1_03.1598.V1.1
